# Protein biosynthesis > organelle machinery > mitochondrial ribosome biogenesis > large ribosomal subunit proteome > component uL17m

Organism: Glycine max
Source: MapMan bin assignment (MapMan store resource 533)

Genes assigned to this bin (2):
- LOC100305861 (putative 50S ribosomal protein L17)
- LOC100785280 (50S ribosomal protein L17)

Identifier: 17.6.1.2.15
Parent bin: Protein biosynthesis > organelle machinery > mitochondrial ribosome biogenesis > large ribosomal subunit proteome
